Clusters of the STRING functional association network
Organism: Equus caballus
Each line gives the genes, then the name.

CDCP2, HMGA1, DLEU7, TRIP11, GPC2, ZBTB38, CABLES1, PHTF2, ARID3B, DYM, LIN28B, HMGA2, IGF2BP2, SH3GL3, MYBL1 -> Mixed, incl. High mobility group protein HMGA, and LMSTEN motif
DLEU7, TRIP11, ZBTB38, CABLES1, DYM -> Mixed, incl. CDK5 and ABL1 enzyme substrate 1/2, and GRIP domain
HMGA1, LIN28B, HMGA2, IGF2BP2, MYBL1 -> High mobility group protein HMGA, and LMSTEN motif
NR2C2, JAZF1, ZNF827, ZNF524, OTOP3, PCBP3, NR2C1 -> Mixed, incl. Otopetrin, and NuRD complex binding
SGCZ, LOC100067738, TIFA, DHTKD1, MEOX2, CDC123, PROSER2, CPZ, HOXA11, MREG, ECHDC3, GTF2I, F6W6J6_HORSE, LOC102148181, XYLB, CCDC3, GLIS3, AGMO, CELF2, ALPK1, FBXO39, USP6NL, SERTAD2, GTF2IRD1 -> Mostly uncharacterized, incl. Transcription factor II-I, and Plasma membrane to endosome transport
SGCZ, LOC100067738, TIFA, MEOX2, CPZ, HOXA11, GTF2I, F6W6J6_HORSE, LOC102148181, XYLB, GLIS3, AGMO, ALPK1, FBXO39, GTF2IRD1 -> Mixed, incl. Transcription factor II-I, and Alpha-protein kinase 1 signaling pathway
LOC100067738, HOXA11, GTF2I, F6W6J6_HORSE, FBXO39, GTF2IRD1 -> Mixed, incl. Transcription factor II-I, and F-box only protein 31/39
TIFA, MEOX2, CPZ, AGMO, ALPK1 -> Mixed, incl. Homeobox protein MOX-1/MOX-2, and TRAF-interacting protein with FHA domain-containing protein
DHTKD1, CDC123, CCDC3, CELF2, USP6NL -> Mixed, incl. CELF1/2, RNA recognition motif 3, and 2-oxoglutarate dehydrogenase C-terminal
DCT, PCED1B, ASIP, CCDC148, F7CUC7_HORSE, MLANA, TYRP1, MPZL3, DNAH3, SLC17A9, CHIC2, SDK1, LRIG2, HDGFL3, TFE3, RNF223, ALX3, SLC24A5, LOC111771889, GPNMB, LOC111767897, OCA2, SLC45A2, LRRC1, PDZRN4, ZIC5, RALY, TFEC, MICAL3, TINAG, CCDC168, TFEB, STK32B, NUDT9, MITF, LOC111767399, LOC111772162, MCOLN1 -> Mixed, incl. Melanin metabolic process, and MITF/TFEB/TFEC/TFE3 N-terminus
DCT, PCED1B, ASIP, CCDC148, F7CUC7_HORSE, MLANA, TYRP1, MPZL3, DNAH3, SDK1, LRIG2, TFE3, ALX3, SLC24A5, LOC111771889, GPNMB, OCA2, SLC45A2, LRRC1, PDZRN4, ZIC5, RALY, TFEC, MICAL3, TINAG, TFEB, STK32B, NUDT9, MITF, LOC111767399, LOC111772162, MCOLN1 -> Mixed, incl. Melanin metabolic process, and MITF/TFEB/TFEC/TFE3 N-terminus
DCT, ASIP, CCDC148, MLANA, TYRP1, SDK1, TFE3, ALX3, SLC24A5, GPNMB, OCA2, SLC45A2, ZIC5, RALY, TFEC, TFEB, MITF, LOC111772162, MCOLN1 -> Mixed, incl. MITF/TFEB/TFEC/TFE3 N-terminus, and Melanin metabolic process
DCT, MLANA, TYRP1, TFE3, SLC24A5, GPNMB, OCA2, SLC45A2, TFEC, TFEB, MITF, MCOLN1 -> Mixed, incl. MITF/TFEB/TFEC/TFE3 N-terminus, and Melanin biosynthesis
DCT, MLANA, TYRP1, SLC24A5, OCA2, SLC45A2 -> Melanin biosynthesis, and CoA-transferase family III
TFE3, GPNMB, TFEC, TFEB, MITF, MCOLN1 -> MITF/TFEB/TFEC/TFE3 N-terminus, and Mucolipin
ASIP, CCDC148, SDK1, ALX3, ZIC5, RALY, LOC111772162 -> Mixed, incl. Agouti, and SDK interactions
PCED1B, MPZL3, DNAH3, LRIG2, LOC111771889, PDZRN4, MICAL3, STK32B, NUDT9, LOC111767399 -> Mixed, incl. FAD binding domain, and ADP catabolic process
DNAH3, LRIG2, LOC111771889, NUDT9, LOC111767399 -> Mixed, incl. ADP catabolic process, and Raly, RNA recognition motif
PCED1B, MPZL3, PDZRN4, MICAL3, STK32B -> Mixed, incl. FAD binding domain, and SGNH hydrolase superfamily
SLC17A9, CHIC2, HDGFL3, RNF223, LOC111767897, CCDC168 -> Mixed, incl. Cysteine-rich hydrophobic domain-containing protein 1/2, and Guanine nucleotide transmembrane transporter activity
GLT8D1, BEX5, TCEAL6, TCEAL9, TCEAL1, TSPYL2, ATRNL1, LOC102150299, MAP3K12, TCEAL8, OBI1, ARMC10, LOC100059142, TCEAL4, CARD19, TMC3, ZNF446, MAPRE3, ZNF184, FAM241B, CIB1, MEGF8, C13H16orf52, TRIO, IKZF4, RNF157, SPIDR, ZXDC, ZNF34, GALP, NXN, LHFPL4, BEX3, ABTB1, CAMTA2, ARMCX1, TMEM121B, TXNL1, SLITRK5, ZNF57, NFIA, ZNF317, NKPD1, ARHGAP19, DNAJB6, LOC100053876, ZNF251, LOC111769919, CSMD2, TCEAL2, MGRN1, ATRN -> Mixed, incl. Brain expressed X-linked like family , and Negative regulation of smoothened signaling pathway
GLT8D1, BEX5, TCEAL6, TCEAL9, TCEAL1, LOC102150299, MAP3K12, TCEAL8, OBI1, ARMC10, LOC100059142, TCEAL4, TMC3, ZNF446, ZNF184, CIB1, ZXDC, NXN, BEX3, CAMTA2, ARMCX1, SLITRK5, ZNF317, ARHGAP19, DNAJB6, LOC100053876, ZNF251, TCEAL2 -> Mixed, incl. Brain expressed X-linked like family , and Armadillo-like
MAP3K12, OBI1, ARMC10, TMC3, ZNF184, CIB1, ZXDC, NXN, CAMTA2, DNAJB6, ZNF251 -> Mostly uncharacterized, incl. Endomitotic cell cycle, and CG-1 DNA-binding domain
OBI1, ARMC10, ZNF184, ZXDC, NXN, ZNF251 -> Mixed, incl. Thioredoxin-like, and DNA binding domain binding
MAP3K12, TMC3, CIB1, CAMTA2, DNAJB6 -> Mixed, incl. Endomitotic cell cycle, and CG-1 DNA-binding domain
BEX5, TCEAL9, TCEAL1, TCEAL8, LOC100059142, TCEAL4, BEX3, ARMCX1, LOC100053876, TCEAL2 -> Brain expressed X-linked like family
BEX5, TCEAL1, TCEAL4, ARMCX1, TCEAL2 -> Brain expressed X-linked like family
TSPYL2, ATRNL1, CARD19, MAPRE3, FAM241B, MEGF8, C13H16orf52, TRIO, IKZF4, RNF157, SPIDR, ZNF34, GALP, LHFPL4, ABTB1, TMEM121B, TXNL1, ZNF57, NFIA, NKPD1, LOC111769919, CSMD2, MGRN1, ATRN -> Mostly uncharacterized, incl. Modulator of smoothened protein, and E3 ubiquitin-protein ligase MGRN1/RNF157-like
TSPYL2, ATRNL1, CARD19, MEGF8, C13H16orf52, TRIO, RNF157, SPIDR, ZNF34, GALP, ABTB1, TXNL1, ZNF57, NKPD1, LOC111769919, CSMD2, MGRN1, ATRN -> Mixed, incl. Modulator of smoothened protein, and E3 ubiquitin-protein ligase MGRN1/RNF157-like
MEGF8, C13H16orf52, RNF157, LOC111769919, MGRN1, ATRN -> Modulator of smoothened protein, and E3 ubiquitin-protein ligase MGRN1/RNF157-like
SETD1B, KMT2A, KDM6B, NCOA6, SETD1A, KMT2D, CXXC1, DPY30, WDR5, KMT2C, PAGR1, RBBP5, ASH2L, KMT2B -> MLL3/4 complex, and Histone H3-K4 dimethylation
TSPYL2, ATRNL1, SPIDR, TXNL1, CSMD2 -> Mixed, incl. PITH domain, and Oviduct development
MAPRE3, FAM241B, IKZF4, LHFPL4, TMEM121B, NFIA -> Mixed, incl. CECR6/TMEM121 family, and Domain of unknown function DUF4605
SETD1B, CXXC1, DPY30, WDR5, RBBP5, ASH2L -> Set1C/COMPASS complex
EQUCABV1R910, ZNF623, ESRP1, OVOL2, ZNF750, PHACTR3, PRSS16, GMEB1, TMEM252, GRHL3, FOXN1, ARID3A, PID1, EDF1, GRHL2, PPP1R16A, GCM1, DLX3, TMA16, PAX1, OVOL1, GCM2, ESRP2, TFCP2, OSBPL3, AIRE, VGLL2, ELMOD1, CREBZF, LOC102149205, ELMOD3, ELF5, ENSECAP00000037628, ENSECAP00000037763, EBF1, ARHGAP39, NR2F1, POM121L12, LOC111774139, TLCD3A -> Mostly uncharacterized, incl. CP2 transcription factor, and GCM motif protein
ZNF623, ESRP1, OVOL2, ZNF750, PHACTR3, TMEM252, GRHL3, ARID3A, PID1, EDF1, GRHL2, GCM1, DLX3, TMA16, OVOL1, ESRP2, TFCP2, OSBPL3, VGLL2, ELMOD1, CREBZF, ELMOD3, ELF5, ENSECAP00000037763, EBF1, ARHGAP39, NR2F1 -> Mostly uncharacterized, incl. CP2 transcription factor, and Ovo-like
ZNF623, ESRP1, OVOL2, ZNF750, GRHL3, GRHL2, OVOL1, ESRP2, OSBPL3, ELMOD1, ELMOD3, EBF1, ARHGAP39 -> Mixed, incl. Ovo-like, and ELMO domain
ESRP1, OVOL2, GRHL2, ESRP2, OSBPL3 -> Mixed, incl. Ovo-like, and Pleckstrin homology domain 8
ZNF623, ELMOD1, ELMOD3, EBF1, ARHGAP39 -> ELMO domain, and MyTH4 domain
PHACTR3, TMEM252, ARID3A, EDF1, GCM1, DLX3, TMA16, CREBZF, ELF5, ENSECAP00000037763, NR2F1 -> Mostly uncharacterized, incl. Tma16 superfamily, and GCM motif protein
